Glycogen biosynthesis in Halopseudomonas xinjiangensis

Class: Glycan biosynthesis. Proteins placed by automatic annotation (unreviewed entries).

Member: starch synthase (EC 2.4.1.21). Genes: glgA (SAMN05216421_2250, A0A1H1VAB9)
  [(1->4)-alpha-D-glucosyl](n) + ADP-alpha-D-glucose = [(1->4)-alpha-D-glucosyl](n+1) + ADP + H(+) [RHEA:18189]
Other members. Genes: glgB (SAMN05216421_2262, A0A1H1VCP9)
